One subsystem of EMBL GEMs Bartonella grahamii as4aup, a genome-scale metabolic model of Bartonella grahamii as4aup: 8 reactions and 8 genes.
The model file names no subsystems; reactions are grouped by the subsystem or pathway that their identifiers have in BiGG, VMH, KEGG or MetaCyc, so a group may be only a fragment of its pathway.

- Cys-Gly + H2O -> L-Cysteine + Glycine in the cytosol. Alanyl aminopeptidase (cys-gly) (EC 3.4.13.18), encoded by WP_012754618.1 or WP_012754912.1.
- ATP + GTP + H2O + Sulfate -> Adenosine 5'-phosphosulfate + GDP + Phosphate + Diphosphate in the cytosol. Sulfate adenyltransferase (EC 2.7.7.4), encoded by WP_012755022.1.
- Adenosine 5'-phosphosulfate + ATP -> ADP + H+ + 3'-Phosphoadenylyl sulfate in the cytosol. Adenylyl-sulfate kinase (EC 2.7.1.25), no gene assigned.
- 3'-Phosphoadenylyl sulfate + Reduced thioredoxin -> 2 H+ + Adenosine 3',5'-bisphosphate + Sulfite + Oxidized thioredoxin in the cytosol. Phosphoadenylyl-sulfate reductase (thioredoxin) (EC 1.8.4.8), encoded by WP_012754458.1.
- H2O + Adenosine 3',5'-bisphosphate -> AMP + Phosphate in the cytosol. 3',5'-bisphosphate nucleotidase (EC 3.1.3.7), encoded by WP_041581338.1.
- 5 H+ + 3 NADPH + Sulfite -> 3 H2O + Hydrogen sulfide + 3 NADP+ in the cytosol. Sulfite reductase  NADPH2 (EC 1.8.1.2), no gene assigned.
- Glutaredoxin (reduced) + 3'-Phosphoadenylyl sulfate -> Glutaredoxin (oxidized) + 2 H+ + Adenosine 3',5'-bisphosphate + Sulfite in the cytosol. Phosphoadenylyl-sulfate reductase (glutaredoxin) (EC 1.8.4.8), encoded by WP_012754791.1 or WP_015856495.1.
- Acetyl-CoA + L-Serine <-> O-Acetyl-L-serine + CoA in the cytosol. Serine O-acetyltransferase (EC 2.3.1.30), encoded by WP_015856383.1.

Subsystem: Cysteine Metabolism